DUMP biosynthesis in Caenorhabditis briggsae

Class: Pyrimidine metabolism. Proteins placed by automatic annotation (unreviewed entries).

Sub-pathway: dUMP from dCTP (dUTP route)
Step 2 of 2: dUTP diphosphatase (EC 3.6.1.23). Genes: dut-1 (CBG03725, A8WWK0)
  dUTP + H2O = dUMP + diphosphate + H(+) [RHEA:10248]
